Vancomycin resistance - Brucella anthropi OAB
KEGG pathway oah01502
Organism: Brucella anthropi OAB (Prokaryotes > Bacteria > Alphaproteobacteria > Brucella)
Genes are placed on KEGG's reference pathway by orthology. The organism may not use every step.
Class: Human Diseases > Drug resistance: antimicrobial

[Genes]
  mraY (DR92_1225): phospho-N-acetylmuramoyl-pentapeptide-transferase [K01000; EC 2.7.8.13]
  alr (DR92_1011): alanine racemase [K01775; EC 5.1.1.1]
  DR92_1231: D-alanine--D-alanine ligase family protein [K01921; EC 6.3.2.4]
  murF (DR92_1224): UDP-N-acetylmuramoyl-tripeptide--D-alanyl-D-alanine ligase family protein [K01929; EC 6.3.2.10]
  murG (DR92_1228): undecaprenyldiphospho-muramoylpentapeptide beta-N-acetylglucosaminyltransferase [K02563; EC 2.4.1.227]
